MapMan bin: Chromatin organisation > nucleosome remodeling > SWR1 chromatin remodeling complex > component SWC2
Species: Spirodela polyrhiza
Database: MapMan bin assignment (MapMan store resource 545)
Identifier: 12.4.4.2
Parent bin: Chromatin organisation > nucleosome remodeling > SWR1 chromatin remodeling complex

Genes assigned to this bin (1):
- spipo13g0004300
